Estrogen metabolism in Mus pahari (part 1 of 2)
Subsystem of 10093 (GEMsforTrophicLevels), a genome-scale metabolic model of Mus pahari. It holds 65 reactions and 66 genes.

reaction | equation | compartment | EC | gene rule | PMID
Unspecific Monooxygenase | 2 H+ + O2 + testosterone -> 19-hydroxytestosterone + H2O | cytosol | 1.14.14.1 | LOC110331873 [MGP_PahariEiJ_G0012633] or LOC110329381 [MGP_PahariEiJ_G0013856] or LOC110318652 [MGP_PahariEiJ_G0014424] or LOC110328587 [MGP_PahariEiJ_G0015093] or LOC110328034 [MGP_PahariEiJ_G0015144] or LOC110328033 [MGP_PahariEiJ_G0015145] or LOC110334832 [MGP_PahariEiJ_G0020086] or LOC110334761 [MGP_PahariEiJ_G0020087] or LOC110334675 [MGP_PahariEiJ_G0020088] or MGP_PahariEiJ_G0020089 or MGP_PahariEiJ_G0020090 or LOC110334795 [MGP_PahariEiJ_G0020091] or LOC110334835 [MGP_PahariEiJ_G0020092] or LOC110334867 [MGP_PahariEiJ_G0020093] or LOC110334914 [MGP_PahariEiJ_G0020094] or LOC110334866 [MGP_PahariEiJ_G0020095] or LOC110335974 [MGP_PahariEiJ_G0020393] or LOC110335735 [MGP_PahariEiJ_G0020887] or LOC110336692 [MGP_PahariEiJ_G0021236] or LOC110313181 [MGP_PahariEiJ_G0024471] or LOC110312811 [MGP_PahariEiJ_G0024587] or MGP_PahariEiJ_G0024588 or MGP_PahariEiJ_G0024589 or LOC110320955 [MGP_PahariEiJ_G0027088] or LOC110323340 [MGP_PahariEiJ_G0028510] or LOC110323386 [MGP_PahariEiJ_G0028514] or LOC110322973 [MGP_PahariEiJ_G0028640] or MGP_PahariEiJ_G0028643 or LOC110323838 [MGP_PahariEiJ_G0028644] | -
HMR_2030 | 19-hydroxytestosterone + 2 H+ + O2 -> 19-oxo-testosterone + 2 H2O | cytosol | 1.14.14.1 | LOC110331873 [MGP_PahariEiJ_G0012633] or LOC110329381 [MGP_PahariEiJ_G0013856] or LOC110318652 [MGP_PahariEiJ_G0014424] or LOC110328587 [MGP_PahariEiJ_G0015093] or LOC110328034 [MGP_PahariEiJ_G0015144] or LOC110328033 [MGP_PahariEiJ_G0015145] or LOC110334832 [MGP_PahariEiJ_G0020086] or LOC110334761 [MGP_PahariEiJ_G0020087] or LOC110334675 [MGP_PahariEiJ_G0020088] or MGP_PahariEiJ_G0020089 or MGP_PahariEiJ_G0020090 or LOC110334795 [MGP_PahariEiJ_G0020091] or LOC110334835 [MGP_PahariEiJ_G0020092] or LOC110334867 [MGP_PahariEiJ_G0020093] or LOC110334914 [MGP_PahariEiJ_G0020094] or LOC110334866 [MGP_PahariEiJ_G0020095] or LOC110335974 [MGP_PahariEiJ_G0020393] or LOC110335735 [MGP_PahariEiJ_G0020887] or LOC110336692 [MGP_PahariEiJ_G0021236] or LOC110313181 [MGP_PahariEiJ_G0024471] or LOC110312811 [MGP_PahariEiJ_G0024587] or MGP_PahariEiJ_G0024588 or MGP_PahariEiJ_G0024589 or LOC110320955 [MGP_PahariEiJ_G0027088] or LOC110323340 [MGP_PahariEiJ_G0028510] or LOC110323386 [MGP_PahariEiJ_G0028514] or LOC110322973 [MGP_PahariEiJ_G0028640] or MGP_PahariEiJ_G0028643 or LOC110323838 [MGP_PahariEiJ_G0028644] | -
HMR_2031 | 19-oxo-testosterone + NADPH + O2 -> estradiol-17beta + formate + H2O + NADP+ | cytosol | 1.14.14.1 | LOC110331873 [MGP_PahariEiJ_G0012633] or LOC110329381 [MGP_PahariEiJ_G0013856] or LOC110318652 [MGP_PahariEiJ_G0014424] or LOC110328587 [MGP_PahariEiJ_G0015093] or LOC110328034 [MGP_PahariEiJ_G0015144] or LOC110328033 [MGP_PahariEiJ_G0015145] or LOC110334832 [MGP_PahariEiJ_G0020086] or LOC110334761 [MGP_PahariEiJ_G0020087] or LOC110334675 [MGP_PahariEiJ_G0020088] or MGP_PahariEiJ_G0020089 or MGP_PahariEiJ_G0020090 or LOC110334795 [MGP_PahariEiJ_G0020091] or LOC110334835 [MGP_PahariEiJ_G0020092] or LOC110334867 [MGP_PahariEiJ_G0020093] or LOC110334914 [MGP_PahariEiJ_G0020094] or LOC110334866 [MGP_PahariEiJ_G0020095] or LOC110335974 [MGP_PahariEiJ_G0020393] or LOC110335735 [MGP_PahariEiJ_G0020887] or LOC110336692 [MGP_PahariEiJ_G0021236] or LOC110313181 [MGP_PahariEiJ_G0024471] or LOC110312811 [MGP_PahariEiJ_G0024587] or MGP_PahariEiJ_G0024588 or MGP_PahariEiJ_G0024589 or LOC110320955 [MGP_PahariEiJ_G0027088] or LOC110323340 [MGP_PahariEiJ_G0028510] or LOC110323386 [MGP_PahariEiJ_G0028514] or LOC110322973 [MGP_PahariEiJ_G0028640] or MGP_PahariEiJ_G0028643 or LOC110323838 [MGP_PahariEiJ_G0028644] | -
HMR_2042 | estradiol-17beta + H+ + NADPH + O2 -> 2-hydroxyestradiol-17beta + H2O + NADP+ | cytosol | 1.14.14.1 | LOC110331873 [MGP_PahariEiJ_G0012633] or LOC110329381 [MGP_PahariEiJ_G0013856] or LOC110318652 [MGP_PahariEiJ_G0014424] or LOC110328587 [MGP_PahariEiJ_G0015093] or LOC110328034 [MGP_PahariEiJ_G0015144] or LOC110328033 [MGP_PahariEiJ_G0015145] or LOC110334832 [MGP_PahariEiJ_G0020086] or LOC110334761 [MGP_PahariEiJ_G0020087] or LOC110334675 [MGP_PahariEiJ_G0020088] or MGP_PahariEiJ_G0020089 or MGP_PahariEiJ_G0020090 or LOC110334795 [MGP_PahariEiJ_G0020091] or LOC110334835 [MGP_PahariEiJ_G0020092] or LOC110334867 [MGP_PahariEiJ_G0020093] or LOC110334914 [MGP_PahariEiJ_G0020094] or LOC110334866 [MGP_PahariEiJ_G0020095] or LOC110335974 [MGP_PahariEiJ_G0020393] or LOC110335735 [MGP_PahariEiJ_G0020887] or LOC110336692 [MGP_PahariEiJ_G0021236] or LOC110313181 [MGP_PahariEiJ_G0024471] or LOC110312811 [MGP_PahariEiJ_G0024587] or MGP_PahariEiJ_G0024588 or MGP_PahariEiJ_G0024589 or LOC110320955 [MGP_PahariEiJ_G0027088] or LOC110323340 [MGP_PahariEiJ_G0028510] or LOC110323386 [MGP_PahariEiJ_G0028514] or LOC110322973 [MGP_PahariEiJ_G0028640] or MGP_PahariEiJ_G0028643 or LOC110323838 [MGP_PahariEiJ_G0028644] | 9380738
HMR_2044 | 2-hydroxy-3-methoxy-17beta-estradiol + H+ + SAH <-> 2-hydroxyestradiol-17beta + SAM | cytosol | 2.1.1.6 | LOC110316493 [MGP_PahariEiJ_G0013291] or LOC110316509 [MGP_PahariEiJ_G0013293] or Comt [MGP_PahariEiJ_G0016250] | 9380738, 11559542
HMR_2045 | 2-hydroxyestradiol-17beta + SAM <-> 2-methoxyestradiol-17beta + H+ + SAH | cytosol | 2.1.1.6 | LOC110316493 [MGP_PahariEiJ_G0013291] or LOC110316509 [MGP_PahariEiJ_G0013293] or Comt [MGP_PahariEiJ_G0016250] | 11559542
HMR_2099 | 17beta-estradiol-2,3-semiquinone + 2 H2O <-> 2-hydroxyestradiol-17beta + H+ + H2O2 | cytosol | 1.11.1.7, 1.11.1.8, 1.11.2.2 | Mpo [MGP_PahariEiJ_G0018066] or Lpo [MGP_PahariEiJ_G0018067] or Epx [MGP_PahariEiJ_G0018069] or MGP_PahariEiJ_G0025155 or Prdx6 [MGP_PahariEiJ_G0027999] or Tpo [MGP_PahariEiJ_G0029424] | -
HMR_2046 | estradiol-17beta + H+ + NADPH + O2 -> 4-hydroxy-17beta-estradiol + H2O + NADP+ | cytosol | 1.14.13.67 | LOC110313181 [MGP_PahariEiJ_G0024471] or LOC110312811 [MGP_PahariEiJ_G0024587] or MGP_PahariEiJ_G0024588 or MGP_PahariEiJ_G0024589 | 1449532, 9380738
HMR_2048 | 4-hydroxy-17beta-estradiol + SAM <-> 4-methoxy-17beta-estradiol + H+ + SAH | cytosol | 2.1.1.6 | LOC110316493 [MGP_PahariEiJ_G0013291] or LOC110316509 [MGP_PahariEiJ_G0013293] or Comt [MGP_PahariEiJ_G0016250] | 9380738, 11559542
Peroxidase | 17beta-estradiol-3,4-semiquinone + 2 H2O <-> 4-hydroxy-17beta-estradiol + H2O2 | cytosol | 1.11.1.7, 1.11.1.8, 1.11.2.2 | Mpo [MGP_PahariEiJ_G0018066] or Lpo [MGP_PahariEiJ_G0018067] or Epx [MGP_PahariEiJ_G0018069] or MGP_PahariEiJ_G0025155 or Prdx6 [MGP_PahariEiJ_G0027999] or Tpo [MGP_PahariEiJ_G0029424] | -
HMR_2032 | 4-androstene-3,17-dione + 2 H+ + O2 -> 19-hydroxyandrostenedione + H2O | cytosol | 1.14.14.1 | LOC110331873 [MGP_PahariEiJ_G0012633] or LOC110329381 [MGP_PahariEiJ_G0013856] or LOC110318652 [MGP_PahariEiJ_G0014424] or LOC110328587 [MGP_PahariEiJ_G0015093] or LOC110328034 [MGP_PahariEiJ_G0015144] or LOC110328033 [MGP_PahariEiJ_G0015145] or LOC110334832 [MGP_PahariEiJ_G0020086] or LOC110334761 [MGP_PahariEiJ_G0020087] or LOC110334675 [MGP_PahariEiJ_G0020088] or MGP_PahariEiJ_G0020089 or MGP_PahariEiJ_G0020090 or LOC110334795 [MGP_PahariEiJ_G0020091] or LOC110334835 [MGP_PahariEiJ_G0020092] or LOC110334867 [MGP_PahariEiJ_G0020093] or LOC110334914 [MGP_PahariEiJ_G0020094] or LOC110334866 [MGP_PahariEiJ_G0020095] or LOC110335974 [MGP_PahariEiJ_G0020393] or LOC110335735 [MGP_PahariEiJ_G0020887] or LOC110336692 [MGP_PahariEiJ_G0021236] or LOC110313181 [MGP_PahariEiJ_G0024471] or LOC110312811 [MGP_PahariEiJ_G0024587] or MGP_PahariEiJ_G0024588 or MGP_PahariEiJ_G0024589 or LOC110320955 [MGP_PahariEiJ_G0027088] or LOC110323340 [MGP_PahariEiJ_G0028510] or LOC110323386 [MGP_PahariEiJ_G0028514] or LOC110322973 [MGP_PahariEiJ_G0028640] or MGP_PahariEiJ_G0028643 or LOC110323838 [MGP_PahariEiJ_G0028644] | -
HMR_2033 | 19-hydroxyandrostenedione + 2 H+ + O2 -> 19-oxoandrostenedione + 2 H2O | cytosol | 1.14.14.1 | LOC110331873 [MGP_PahariEiJ_G0012633] or LOC110329381 [MGP_PahariEiJ_G0013856] or LOC110318652 [MGP_PahariEiJ_G0014424] or LOC110328587 [MGP_PahariEiJ_G0015093] or LOC110328034 [MGP_PahariEiJ_G0015144] or LOC110328033 [MGP_PahariEiJ_G0015145] or LOC110334832 [MGP_PahariEiJ_G0020086] or LOC110334761 [MGP_PahariEiJ_G0020087] or LOC110334675 [MGP_PahariEiJ_G0020088] or MGP_PahariEiJ_G0020089 or MGP_PahariEiJ_G0020090 or LOC110334795 [MGP_PahariEiJ_G0020091] or LOC110334835 [MGP_PahariEiJ_G0020092] or LOC110334867 [MGP_PahariEiJ_G0020093] or LOC110334914 [MGP_PahariEiJ_G0020094] or LOC110334866 [MGP_PahariEiJ_G0020095] or LOC110335974 [MGP_PahariEiJ_G0020393] or LOC110335735 [MGP_PahariEiJ_G0020887] or LOC110336692 [MGP_PahariEiJ_G0021236] or LOC110313181 [MGP_PahariEiJ_G0024471] or LOC110312811 [MGP_PahariEiJ_G0024587] or MGP_PahariEiJ_G0024588 or MGP_PahariEiJ_G0024589 or LOC110320955 [MGP_PahariEiJ_G0027088] or LOC110323340 [MGP_PahariEiJ_G0028510] or LOC110323386 [MGP_PahariEiJ_G0028514] or LOC110322973 [MGP_PahariEiJ_G0028640] or MGP_PahariEiJ_G0028643 or LOC110323838 [MGP_PahariEiJ_G0028644] | -
HMR_2034 | 19-oxoandrostenedione + NADPH + O2 -> estrone + formate + H2O + NADP+ | cytosol | 1.14.14.1 | LOC110331873 [MGP_PahariEiJ_G0012633] or LOC110329381 [MGP_PahariEiJ_G0013856] or LOC110318652 [MGP_PahariEiJ_G0014424] or LOC110328587 [MGP_PahariEiJ_G0015093] or LOC110328034 [MGP_PahariEiJ_G0015144] or LOC110328033 [MGP_PahariEiJ_G0015145] or LOC110334832 [MGP_PahariEiJ_G0020086] or LOC110334761 [MGP_PahariEiJ_G0020087] or LOC110334675 [MGP_PahariEiJ_G0020088] or MGP_PahariEiJ_G0020089 or MGP_PahariEiJ_G0020090 or LOC110334795 [MGP_PahariEiJ_G0020091] or LOC110334835 [MGP_PahariEiJ_G0020092] or LOC110334867 [MGP_PahariEiJ_G0020093] or LOC110334914 [MGP_PahariEiJ_G0020094] or LOC110334866 [MGP_PahariEiJ_G0020095] or LOC110335974 [MGP_PahariEiJ_G0020393] or LOC110335735 [MGP_PahariEiJ_G0020887] or LOC110336692 [MGP_PahariEiJ_G0021236] or LOC110313181 [MGP_PahariEiJ_G0024471] or LOC110312811 [MGP_PahariEiJ_G0024587] or MGP_PahariEiJ_G0024588 or MGP_PahariEiJ_G0024589 or LOC110320955 [MGP_PahariEiJ_G0027088] or LOC110323340 [MGP_PahariEiJ_G0028510] or LOC110323386 [MGP_PahariEiJ_G0028514] or LOC110322973 [MGP_PahariEiJ_G0028640] or MGP_PahariEiJ_G0028643 or LOC110323838 [MGP_PahariEiJ_G0028644] | -
HMR_2036 | estrone + H+ + NADPH -> estradiol-17beta + NADP+ | cytosol | 1.1.1.62 | Hsd17b11 [MGP_PahariEiJ_G0017250] or Hsd17b1 [MGP_PahariEiJ_G0018324] or Hsd17b8 [MGP_PahariEiJ_G0020435] or Hsd17b2 [MGP_PahariEiJ_G0023210] or Hsd17b12 [MGP_PahariEiJ_G0025432] or Hsd17b7 [MGP_PahariEiJ_G0028071] or LOC110326955 [MGP_PahariEiJ_G0031169] | 19027824
HMR_2037 | estrone + PAPS -> estrone 3-sulfate + H+ + PAP | cytosol | 2.8.2.4 | LOC110330635 [MGP_PahariEiJ_G0017139] or LOC110317351 [MGP_PahariEiJ_G0022799] or LOC110337725 [MGP_PahariEiJ_G0023276] | -
HMR_2049 | estrone + H+ + NADPH + O2 -> 4-hydroxyestrone + H2O + NADP+ | cytosol | 1.14.13.67 | LOC110313181 [MGP_PahariEiJ_G0024471] or LOC110312811 [MGP_PahariEiJ_G0024587] or MGP_PahariEiJ_G0024588 or MGP_PahariEiJ_G0024589 | 9380738, 1449532
HMR_2052 | 4-hydroxyestrone + SAM <-> 4-methoxyestrone + H+ + SAH | cytosol | 2.1.1.6 | LOC110316493 [MGP_PahariEiJ_G0013291] or LOC110316509 [MGP_PahariEiJ_G0013293] or Comt [MGP_PahariEiJ_G0016250] | 9380738, 11559542
HMR_2076 | 4-hydroxyestrone + H+ + H2O2 <-> estrone-3,4-semiquinone + 2 H2O | cytosol | 1.11.1.7, 1.11.1.8, 1.11.2.2 | Mpo [MGP_PahariEiJ_G0018066] or Lpo [MGP_PahariEiJ_G0018067] or Epx [MGP_PahariEiJ_G0018069] or MGP_PahariEiJ_G0025155 or Prdx6 [MGP_PahariEiJ_G0027999] or Tpo [MGP_PahariEiJ_G0029424] | -
HMR_2079 | estrone-3,4-semiquinone + O2 -> estrone-3,4-quinone + H+ + O2- | cytosol | - | - | 9380738
HMR_2083 | 4-hydroxyestrone-2-S-glutathione <-> estrone-3,4-quinone + GSH | cytosol | 2.5.1.18 | MGP_PahariEiJ_G0013981 or Gsto1 [MGP_PahariEiJ_G0014552] or Gsto2 [MGP_PahariEiJ_G0014553] or Gstk1 [MGP_PahariEiJ_G0022044] or Hpgds [MGP_PahariEiJ_G0022199] or Mgst1 [MGP_PahariEiJ_G0022776] or MGP_PahariEiJ_G0026419 or Gstm3 [MGP_PahariEiJ_G0026957] or LOC110319755 [MGP_PahariEiJ_G0026958] or LOC110320857 [MGP_PahariEiJ_G0026959] or LOC110320061 [MGP_PahariEiJ_G0026960] or LOC110320064 [MGP_PahariEiJ_G0026961] or LOC110320060 [MGP_PahariEiJ_G0026962] or LOC110320062 [MGP_PahariEiJ_G0026963] or MGP_PahariEiJ_G0027239 or Mgst3 [MGP_PahariEiJ_G0028062] or Gstz1 [MGP_PahariEiJ_G0029745] or LOC110326404 [MGP_PahariEiJ_G0030868] | 9380738, 12119004
HMR_2068 | 2-hydroxyestrone-1-S-glutathione <-> estrone-2,3-quinone + GSH | cytosol | 2.5.1.18 | MGP_PahariEiJ_G0013981 or Gsto1 [MGP_PahariEiJ_G0014552] or Gsto2 [MGP_PahariEiJ_G0014553] or Gstk1 [MGP_PahariEiJ_G0022044] or Hpgds [MGP_PahariEiJ_G0022199] or Mgst1 [MGP_PahariEiJ_G0022776] or MGP_PahariEiJ_G0026419 or Gstm3 [MGP_PahariEiJ_G0026957] or LOC110319755 [MGP_PahariEiJ_G0026958] or LOC110320857 [MGP_PahariEiJ_G0026959] or LOC110320061 [MGP_PahariEiJ_G0026960] or LOC110320064 [MGP_PahariEiJ_G0026961] or LOC110320060 [MGP_PahariEiJ_G0026962] or LOC110320062 [MGP_PahariEiJ_G0026963] or MGP_PahariEiJ_G0027239 or Mgst3 [MGP_PahariEiJ_G0028062] or Gstz1 [MGP_PahariEiJ_G0029745] or LOC110326404 [MGP_PahariEiJ_G0030868] | 9380738, 12119004
HMR_2072 | 2-hydroxyestrone-4-S-glutathione <-> estrone-2,3-quinone + GSH | cytosol | 2.5.1.18 | MGP_PahariEiJ_G0013981 or Gsto1 [MGP_PahariEiJ_G0014552] or Gsto2 [MGP_PahariEiJ_G0014553] or Gstk1 [MGP_PahariEiJ_G0022044] or Hpgds [MGP_PahariEiJ_G0022199] or Mgst1 [MGP_PahariEiJ_G0022776] or MGP_PahariEiJ_G0026419 or Gstm3 [MGP_PahariEiJ_G0026957] or LOC110319755 [MGP_PahariEiJ_G0026958] or LOC110320857 [MGP_PahariEiJ_G0026959] or LOC110320061 [MGP_PahariEiJ_G0026960] or LOC110320064 [MGP_PahariEiJ_G0026961] or LOC110320060 [MGP_PahariEiJ_G0026962] or LOC110320062 [MGP_PahariEiJ_G0026963] or MGP_PahariEiJ_G0027239 or Mgst3 [MGP_PahariEiJ_G0028062] or Gstz1 [MGP_PahariEiJ_G0029745] or LOC110326404 [MGP_PahariEiJ_G0030868] | 9380738
HMR_2095 | 17beta-estradiol-3,4-quinone + GSH <-> 4-hydroxy-17beta-estradiol-2-S-glutathione | cytosol | 2.5.1.18 | MGP_PahariEiJ_G0013981 or Gsto1 [MGP_PahariEiJ_G0014552] or Gsto2 [MGP_PahariEiJ_G0014553] or Gstk1 [MGP_PahariEiJ_G0022044] or Hpgds [MGP_PahariEiJ_G0022199] or Mgst1 [MGP_PahariEiJ_G0022776] or MGP_PahariEiJ_G0026419 or Gstm3 [MGP_PahariEiJ_G0026957] or LOC110319755 [MGP_PahariEiJ_G0026958] or LOC110320857 [MGP_PahariEiJ_G0026959] or LOC110320061 [MGP_PahariEiJ_G0026960] or LOC110320064 [MGP_PahariEiJ_G0026961] or LOC110320060 [MGP_PahariEiJ_G0026962] or LOC110320062 [MGP_PahariEiJ_G0026963] or MGP_PahariEiJ_G0027239 or Mgst3 [MGP_PahariEiJ_G0028062] or Gstz1 [MGP_PahariEiJ_G0029745] or LOC110326404 [MGP_PahariEiJ_G0030868] | 12119004, 9380738
HMR_2106 | 17beta-estradiol-2,3-quinone + GSH <-> 2-hydroxy-17beta-estradiol-4-S-glutathione | cytosol | 2.5.1.18 | MGP_PahariEiJ_G0013981 or Gsto1 [MGP_PahariEiJ_G0014552] or Gsto2 [MGP_PahariEiJ_G0014553] or Gstk1 [MGP_PahariEiJ_G0022044] or Hpgds [MGP_PahariEiJ_G0022199] or Mgst1 [MGP_PahariEiJ_G0022776] or MGP_PahariEiJ_G0026419 or Gstm3 [MGP_PahariEiJ_G0026957] or LOC110319755 [MGP_PahariEiJ_G0026958] or LOC110320857 [MGP_PahariEiJ_G0026959] or LOC110320061 [MGP_PahariEiJ_G0026960] or LOC110320064 [MGP_PahariEiJ_G0026961] or LOC110320060 [MGP_PahariEiJ_G0026962] or LOC110320062 [MGP_PahariEiJ_G0026963] or MGP_PahariEiJ_G0027239 or Mgst3 [MGP_PahariEiJ_G0028062] or Gstz1 [MGP_PahariEiJ_G0029745] or LOC110326404 [MGP_PahariEiJ_G0030868] | 9705753
HMR_2110 | 17beta-estradiol-2,3-quinone + GSH <-> 2-hydroxy-17beta-estradiol-1-S-glutathione | cytosol | 2.5.1.18 | MGP_PahariEiJ_G0013981 or Gsto1 [MGP_PahariEiJ_G0014552] or Gsto2 [MGP_PahariEiJ_G0014553] or Gstk1 [MGP_PahariEiJ_G0022044] or Hpgds [MGP_PahariEiJ_G0022199] or Mgst1 [MGP_PahariEiJ_G0022776] or MGP_PahariEiJ_G0026419 or Gstm3 [MGP_PahariEiJ_G0026957] or LOC110319755 [MGP_PahariEiJ_G0026958] or LOC110320857 [MGP_PahariEiJ_G0026959] or LOC110320061 [MGP_PahariEiJ_G0026960] or LOC110320064 [MGP_PahariEiJ_G0026961] or LOC110320060 [MGP_PahariEiJ_G0026962] or LOC110320062 [MGP_PahariEiJ_G0026963] or MGP_PahariEiJ_G0027239 or Mgst3 [MGP_PahariEiJ_G0028062] or Gstz1 [MGP_PahariEiJ_G0029745] or LOC110326404 [MGP_PahariEiJ_G0030868] | 9380738
HMR_2053 | estrone + H+ + NADPH + O2 -> 16alpha-hydroxyestrone + H2O + NADP+ | cytosol | 1.14.14.1 | LOC110331873 [MGP_PahariEiJ_G0012633] or LOC110329381 [MGP_PahariEiJ_G0013856] or LOC110318652 [MGP_PahariEiJ_G0014424] or LOC110328587 [MGP_PahariEiJ_G0015093] or LOC110328034 [MGP_PahariEiJ_G0015144] or LOC110328033 [MGP_PahariEiJ_G0015145] or LOC110334832 [MGP_PahariEiJ_G0020086] or LOC110334761 [MGP_PahariEiJ_G0020087] or LOC110334675 [MGP_PahariEiJ_G0020088] or MGP_PahariEiJ_G0020089 or MGP_PahariEiJ_G0020090 or LOC110334795 [MGP_PahariEiJ_G0020091] or LOC110334835 [MGP_PahariEiJ_G0020092] or LOC110334867 [MGP_PahariEiJ_G0020093] or LOC110334914 [MGP_PahariEiJ_G0020094] or LOC110334866 [MGP_PahariEiJ_G0020095] or LOC110335974 [MGP_PahariEiJ_G0020393] or LOC110335735 [MGP_PahariEiJ_G0020887] or LOC110336692 [MGP_PahariEiJ_G0021236] or LOC110313181 [MGP_PahariEiJ_G0024471] or LOC110312811 [MGP_PahariEiJ_G0024587] or MGP_PahariEiJ_G0024588 or MGP_PahariEiJ_G0024589 or LOC110320955 [MGP_PahariEiJ_G0027088] or LOC110323340 [MGP_PahariEiJ_G0028510] or LOC110323386 [MGP_PahariEiJ_G0028514] or LOC110322973 [MGP_PahariEiJ_G0028640] or MGP_PahariEiJ_G0028643 or LOC110323838 [MGP_PahariEiJ_G0028644] | 12038704, 10337002
HMR_2055 | estrone + H+ + NADPH + O2 -> 2-hydroxyestrone + H2O + NADP+ | cytosol | 1.14.13.67 | LOC110313181 [MGP_PahariEiJ_G0024471] or LOC110312811 [MGP_PahariEiJ_G0024587] or MGP_PahariEiJ_G0024588 or MGP_PahariEiJ_G0024589 | 9380738, 1449532
HMR_2058 | 2-hydroxyestrone + SAM <-> 2-methoxyestrone + H+ + SAH | cytosol | 2.1.1.6 | LOC110316493 [MGP_PahariEiJ_G0013291] or LOC110316509 [MGP_PahariEiJ_G0013293] or Comt [MGP_PahariEiJ_G0016250] | 11559542, 9380738
HMR_2060 | 2-hydroxy-3-methoxyestrone + H+ + SAH <-> 2-hydroxyestrone + SAM | cytosol | 2.1.1.6 | LOC110316493 [MGP_PahariEiJ_G0013291] or LOC110316509 [MGP_PahariEiJ_G0013293] or Comt [MGP_PahariEiJ_G0016250] | 9380738, 11559542
HMR_2061 | 2-hydroxyestrone + H+ + H2O2 <-> estrone-2,3-semiquinone + 2 H2O | cytosol | 1.11.1.7, 1.11.1.8, 1.11.2.2 | Mpo [MGP_PahariEiJ_G0018066] or Lpo [MGP_PahariEiJ_G0018067] or Epx [MGP_PahariEiJ_G0018069] or MGP_PahariEiJ_G0025155 or Prdx6 [MGP_PahariEiJ_G0027999] or Tpo [MGP_PahariEiJ_G0029424] | -
HMR_2064 | estrone-2,3-semiquinone + O2 -> estrone-2,3-quinone + H+ + O2- | cytosol | - | - | 9380738
HMR_2043 | estradiol-17beta + H+ + NADPH + O2 -> 2-hydroxyestradiol-17beta + H2O + NADP+ | endoplasmic reticulum | 1.14.14.1 | LOC110331873 [MGP_PahariEiJ_G0012633] or LOC110329381 [MGP_PahariEiJ_G0013856] or LOC110318652 [MGP_PahariEiJ_G0014424] or LOC110328587 [MGP_PahariEiJ_G0015093] or LOC110328034 [MGP_PahariEiJ_G0015144] or LOC110328033 [MGP_PahariEiJ_G0015145] or LOC110334832 [MGP_PahariEiJ_G0020086] or LOC110334761 [MGP_PahariEiJ_G0020087] or LOC110334675 [MGP_PahariEiJ_G0020088] or MGP_PahariEiJ_G0020089 or MGP_PahariEiJ_G0020090 or LOC110334795 [MGP_PahariEiJ_G0020091] or LOC110334835 [MGP_PahariEiJ_G0020092] or LOC110334867 [MGP_PahariEiJ_G0020093] or LOC110334914 [MGP_PahariEiJ_G0020094] or LOC110334866 [MGP_PahariEiJ_G0020095] or LOC110335974 [MGP_PahariEiJ_G0020393] or LOC110335735 [MGP_PahariEiJ_G0020887] or LOC110336692 [MGP_PahariEiJ_G0021236] or LOC110313181 [MGP_PahariEiJ_G0024471] or LOC110312811 [MGP_PahariEiJ_G0024587] or MGP_PahariEiJ_G0024588 or MGP_PahariEiJ_G0024589 or LOC110320955 [MGP_PahariEiJ_G0027088] or LOC110323340 [MGP_PahariEiJ_G0028510] or LOC110323386 [MGP_PahariEiJ_G0028514] or LOC110322973 [MGP_PahariEiJ_G0028640] or MGP_PahariEiJ_G0028643 or LOC110323838 [MGP_PahariEiJ_G0028644] | 9380738